# Trbc1
Organism: Mus musculus (translated from human by orthology)
Evidence: text mining, prediction, high-throughput screens or automatic expansion of pathway diagrams; not curated as such by hand
Identifier: A0A0A6YWV4

Text-mined or predicted regulation:
Transcription factors without a cited paper, each regulates transcription of Trbc1: Ctcf [PAZAR, DoRothEA confidence D]